# Tp7g05370 targets

Organism: Thellungiella parvula
Source: PlantRegMap
Method: promoter scan with the factor's binding motif, no further support

Genes with the motif in their promoter (128):
Tp4g08120, Tp4g27950, Tp7g19390, Tp6g16170, Tp4g01950, Tp4g14870, Tp7g25950, Tp7g12370, Tp6g27630, Tp5g14050, Tp1g07780, Tp5g31990, Tp1g35460, Tp7g29510, Tp2g00130, Tp3g20650, Tp6g35990, Tp4g14550, Tp5g08550, Tp5g05840, Tp4g06150, Tp6g21420, Tp4g21760, Tp6g20000, Tp5g24990,
Tp7g19990, Tp5g07460, Tp1g41480, Tp4g10000, Tp5g29140, Tp4g13210, Tp1g00090, Tp3g23360, Tp7g19360, Tp2g11340, Tp7g30600, Tp2g05010, Tp1g28640, Tp3g12380, Tp6g24420, Tp3g08610, Tp1g10430, Tp1g37290, Tp2g30450, Tp7g20890, Tp7g23140, Tp3g15900, Tp7g28860, Tp1g25620, Tp6g30540,
Tp7g05710, Tp3g30150, Tp5g02940, Tp3g29130, Tp3g32810, Tp1g19580, Tp3g11080, Tp7g18120, Tp6g40770, Tp3g04230, Tp2g19040, Tp4g18530, Tp5g03550, Tp6g15460, Tp7g05720, Tp3g12370, Tp2g19580, Tp3g19280, Tp1g08230, Tp7g30500, Tp4g21360, Tp3g11410, Tp5g24560, Tp3g11840, Tp2g25830,
Tp6g27490, Tp1g24710, Tp4g29410, Tp6g23360, Tp2g18890, Tp1g08340, Tp5g24210, Tp3g09490, Tp6g34750, Tp6g37360, Tp6g38350, Tp6g18910, Tp5g00890, Tp7g31660, Tp6g21410, Tp5g26250, Tp4g14160, Tp3g19870, Tp7g21840, Tp4g15330, Tp7g03980, Tp7g26210, Tp5g08500, Tp2g08510, Tp2g25690,
Tp3g05010, Tp3g01140, Tp3g16020, Tp7g11770, Tp1g12170, Tp5g19410, Tp1g30100, Tp5g32170, Tp7g13360, Tp1g20810, Tp6g03810, Tp6g19990, Tp6g16600, Tp3g07900, Tp2g14620, Tp4g27290, Tp6g17100, Tp6g06000, Tp6g00130, Tp6g24430, Tp3g05700, Tp2g09610, Tp2g20620, Tp3g33490, Tp1g10040,
Tp7g13790, Tp2g22930, Tp4g10610
